Organism: Lotus japonicus
Source: MapMan bin assignment (MapMan store resource 543)

Genes assigned to this bin (1):
- lotjagi1g1v0400500

MapMan bin: Protein biosynthesis > translation initiation > Pre-Initiation Complex (PIC) module > eIF3 mRNA-to-PIC binding complex > component eIF3l
Identifier: 17.3.1.3.12
Parent bin: Protein biosynthesis > translation initiation > Pre-Initiation Complex (PIC) module > eIF3 mRNA-to-PIC binding complex
